E_coli_KTE31_388739.3_draft (MGXlab/DNNGIOR): Methane metabolism
Organism: Roseobacter sp. SK209-2-6
5 reactions and 4 genes.
The model file names no subsystems; reactions are grouped by the subsystem or pathway that their identifiers have in BiGG, VMH, KEGG or MetaCyc, so a group may be only a fragment of its pathway.

reaction | equation | compartment | EC | gene rule | PMID
D-Fructose-1,6-bisphosphate 1-phosphohydrolase | D-fructose-1,6-bisphosphate + H2O => D-fructose-6-phosphate + Phosphate | cytosol | 3.1.3.11 | fig|388739.3.peg.1909 | -
D-fructose-1,6-bisphosphate D-glyceraldehyde-3-phosphate-lyase (glycerone-phosphate-forming) | D-fructose-1,6-bisphosphate <=> Glycerone-phosphate + Glyceraldehyde3-phosphate | cytosol | 4.1.2.13 | fig|388739.3.peg.3093 | -
S-(hydroxymethyl)glutathione dehydrogenase | S-(Hydroxymethyl)glutathione + NAD <=> S-Formylglutathione + NADH + H+ | cytosol | 1.-.-.-, 1.1.1.284 | fig|388739.3.peg.614 | -
S-Formylglutathione hydrolase | H2O + S-Formylglutathione <=> GSH + Formate + H+ | cytosol | 3.1.2.12 | fig|388739.3.peg.3894 | -
S-(hydroxymethyl)glutathione synthase | GSH + Formaldehyde <=> S-(Hydroxymethyl)glutathione | cytosol | 4.4.1.22 | - | -

Genes: fig|388739.3.peg.614, fig|388739.3.peg.1909, fig|388739.3.peg.3093, fig|388739.3.peg.3894